L-lysine biosynthesis via DAP pathway in Candidatus Brocadia sapporoensis

Class: Amino-acid biosynthesis. Proteins placed by automatic annotation (unreviewed entries).

Sub-pathway: (S)-tetrahydrodipicolinate from L-aspartate
Step 1 of 4: aspartate kinase (EC 2.7.2.4). Genes: BIY37_01475 (A0A1V6M2Y5)
  L-aspartate + ATP = 4-phospho-L-aspartate + ADP [RHEA:23776]
Step 2 of 4: aspartate-semialdehyde dehydrogenase (EC 1.2.1.11). Genes: asd (BIY37_12830, A0A1V6LWS5)
  L-aspartate 4-semialdehyde + phosphate + NADP(+) = 4-phospho-L-aspartate + NADPH + H(+) [RHEA:24284]
Step 3 of 4: 4-hydroxy-tetrahydrodipicolinate synthase (EC 4.3.3.7). Genes: dapA (BIY37_12310, A0A1V6LX31)
  L-aspartate 4-semialdehyde + pyruvate = (2S,4S)-4-hydroxy-2,3,4,5-tetrahydrodipicolinate + H2O + H(+) [RHEA:34171]
Step 4 of 4: 4-hydroxy-tetrahydrodipicolinate reductase (EC 1.17.1.8). Genes: dapB (BIY37_11840, A0A1V6LXC9)
  (S)-2,3,4,5-tetrahydrodipicolinate + NAD(+) + H2O = (2S,4S)-4-hydroxy-2,3,4,5-tetrahydrodipicolinate + NADH + H(+) [RHEA:35323]
  (S)-2,3,4,5-tetrahydrodipicolinate + NADP(+) + H2O = (2S,4S)-4-hydroxy-2,3,4,5-tetrahydrodipicolinate + NADPH + H(+) [RHEA:35331]

Sub-pathway: DL-2,6-diaminopimelate from LL-2,6-diaminopimelate
Step 1 of 1: diaminopimelate epimerase (EC 5.1.1.7). Genes: dapF (BIY37_02475, A0A1V6M2G8)
  (2S,6S)-2,6-diaminopimelate = meso-2,6-diaminopimelate [RHEA:15393]

Sub-pathway: L-lysine from DL-2,6-diaminopimelate
Step 1 of 1: diaminopimelate decarboxylase (EC 4.1.1.20). Genes: lysA (BIY37_10865, A0A1V6LXP0)
  meso-2,6-diaminopimelate + H(+) = L-lysine + CO2 [RHEA:15101]
